L-isoleucine biosynthesis in Pseudodesulfovibrio hydrargyri

Class: Amino-acid biosynthesis. Proteins placed by automatic annotation (unreviewed entries).

Sub-pathway: 2-oxobutanoate from pyruvate
Step 1 of 3: (R)-citramalate synthase (EC 2.3.3.21). Genes: leuA_3 (BerOc1_03604, A0A1J5MZN5)
  pyruvate + acetyl-CoA + H2O = (3R)-citramalate + CoA + H(+) [RHEA:19045]

Sub-pathway: L-isoleucine from 2-oxobutanoate
Step 1 of 4: acetolactate synthase (EC 2.2.1.6). Genes: ilvH_2 (BerOc1_03565, A0A1J5MSF5), ilvH_1 (BerOc1_01739, A0A1J5MT62), ilvB_1 (BerOc1_03564, A0A1J5MZH4), ilvN (BerOc1_03657, A0A1J5N268), ilvB_2 (BerOc1_03656, A0A1J5N6H2)
  2 pyruvate + H(+) = (2S)-2-acetolactate + CO2 [RHEA:25249]
Step 2 of 4: ketol-acid reductoisomerase (NADP(+)) (EC 1.1.1.86); ketol-acid reductoisomerase [NAD(P)(+)] (EC 1.1.1.383). Genes: ilvC_2 (BerOc1_03566, A0A1J5MQB4)
  (2R)-2,3-dihydroxy-3-methylbutanoate + NADP(+) = (2S)-2-acetolactate + NADPH + H(+) [RHEA:22068]
  (2R,3R)-2,3-dihydroxy-3-methylpentanoate + NADP(+) = (S)-2-ethyl-2-hydroxy-3-oxobutanoate + NADPH + H(+) [RHEA:13493]
Step 3 of 4: dihydroxy-acid dehydratase (EC 4.2.1.9). Genes: ilvD_1 (BerOc1_01314, A0A1J5MS02)
  (2R,3R)-2,3-dihydroxy-3-methylpentanoate = (S)-3-methyl-2-oxopentanoate + H2O [RHEA:27694]
  (2R)-2,3-dihydroxy-3-methylbutanoate = 3-methyl-2-oxobutanoate + H2O [RHEA:24809]
Step 4 of 4: branched-chain-amino-acid transaminase (EC 2.6.1.42). Genes: ilvE_1 (BerOc1_00094, A0A1J5NEJ5)
  L-leucine + 2-oxoglutarate = 4-methyl-2-oxopentanoate + L-glutamate [RHEA:18321]
  L-valine + 2-oxoglutarate = 3-methyl-2-oxobutanoate + L-glutamate [RHEA:24813]
  L-isoleucine + 2-oxoglutarate = (S)-3-methyl-2-oxopentanoate + L-glutamate [RHEA:24801]

Not placed at a step:
Other members. Genes: ilvC_1 (BerOc1_02550, A0A1J5NFX6)
